Spermidine biosynthesis in Candidatus Propionivibrio aalborgensis

Class: Amine and polyamine biosynthesis. Proteins placed by automatic annotation (unreviewed entries).

Sub-pathway: spermidine from putrescine
Step 1 of 1: spermidine synthase (EC 2.5.1.16). Genes: speE (PROAA_940001, A0A1A8Y2I0)
  S-adenosyl 3-(methylsulfanyl)propylamine + putrescine = S-methyl-5'-thioadenosine + spermidine + H(+) [RHEA:12721]
